Organism: Eucalyptus grandis
Source: MapMan bin assignment (PLAZA 5.0)

Condensin I/II complex (2):
LOC104419362, LOC104449753

Condensin I complex (3):
- LOC104449731 (condensin complex subunit 3)
- LOC104435210 (condensin complex subunit 2)
- LOC104444278 (condensin complex subunit 1)

Condensin II complex (9):
- Eucgr.C00458
- LOC104436168 (condensin-2 complex subunit D3)
- LOC104457403 (uncharacterized LOC104457403)
- Eucgr.C00455
- Eucgr.C00337
- Eucgr.C00258
- LOC104415172 (condensin-2 complex subunit H2)
- Eucgr.C00460
- Eucgr.D00108

MapMan bin: Cell cycle organisation > mitosis and meiosis > chromatin condensation
Identifier: 13.3.1
Parent bin: Cell cycle organisation > mitosis and meiosis
Child terms with annotated genes: Cell cycle organisation > mitosis and meiosis > chromatin condensation > condensin I/II complex (2); Cell cycle organisation > mitosis and meiosis > chromatin condensation > condensin I complex (3); Cell cycle organisation > mitosis and meiosis > chromatin condensation > condensin II complex (9)
